Nucleotide interconversion in Bacteroides stercoris ERR1204039
Subsystem of AGORA2 Bacteroides stercoris ERR1204039, a genome-scale metabolic model of Bacteroides stercoris ERR1204039, version 2.01. It holds 47 reactions and 27 genes.

1. 2,3-Cyclic UMP 3-nucleotidohydrolase, EC 3.1.4.16
   2,3-cyclic UMP(1-) + H2O → 3-UMP(2-) + H+  (cytosol)
   Genes: ERR1204039.contigs.RAST.CDS.148
   MetaNetX MNXR34

2. 2,3-Cyclic CMP 3-nucleotidohydrolase, EC 3.1.4.16
   2,3-Cyclic CMP + H2O → 3-cmp + H+  (cytosol)
   Genes: ERR1204039.contigs.RAST.CDS.148
   MetaNetX MNXR35

3. 2,3-Cyclic AMP 3-nucleotidohydrolase, EC 3.1.4.16
   2,3-Cyclic AMP + H2O → 3-AMP(2-) + H+  (cytosol)
   Genes: ERR1204039.contigs.RAST.CDS.148
   MetaNetX MNXR36

4. 2,3-Cyclic GMP 3-nucleotidohydrolase, EC 3.1.4.16
   2,3-Cyclic GMP + H2O → 3-GMP + H+  (cytosol)
   Genes: ERR1204039.contigs.RAST.CDS.148
   MetaNetX MNXR37

5. Adenylate Kinase, EC 2.7.4.3
   AMP + ATP ⇌ 2 ADP  (cytosol)
   Genes: ERR1204039.contigs.RAST.CDS.2748
   Rhea 12976; KEGG R00127; MetaNetX MNXR95450

6. Adenylate Cyclase, EC 4.6.1.1
   ATP → 3,5-cyclic AMP(1-) + Diphosphate  (cytosol)
   Genes: ERR1204039.contigs.RAST.CDS.701 or ERR1204039.contigs.RAST.CDS.701
   Rhea 15392; KEGG R00089; MetaNetX MNXR95444

7. Adenylosuccinate Synthase, EC 6.3.4.4
   L-aspartate + GTP + IMP → N6-(1,2-Dicarboxyethyl)-AMP + GDP + 2 H+ + phosphate  (cytosol)
   Genes: ERR1204039.contigs.RAST.CDS.115
   Rhea 15756; KEGG R01135; MetaNetX MNXR95495

8. AMP nucleosidase, EC 3.2.2.4
   AMP + H2O → Adenine + alpha-D-Ribose 5-phosphate  (cytosol)
   Genes: ERR1204039.contigs.RAST.CDS.384
   MetaNetX MNXR68363

9. Purine-Nucleoside Phosphorylase (Adenosine), EC 2.4.2.1
   Adenosine + phosphate ⇌ Adenine + alpha-D-Ribose 1-phosphate  (cytosol)
   Genes: ERR1204039.contigs.RAST.CDS.2511 or ERR1204039.contigs.RAST.CDS.1297
   Rhea 27645; KEGG R01561; MetaNetX MNXR103343

10. Purine-Nucleoside Phosphorylase (Xanthosine), EC 2.4.2.-, 2.4.2.1
   phosphate + xanthosine ⇌ alpha-D-Ribose 1-phosphate + Xanthine  (cytosol)
   Genes: ERR1204039.contigs.RAST.CDS.1297 or ERR1204039.contigs.RAST.CDS.2511
   Rhea 27641; KEGG R02297; MetaNetX MNXR103349

11. 3, 5-Bisphosphate Nucleotidase, EC 3.1.3.7, 3.1.3.97
   H2O + adenosine 3,5-bismonophosphate(4-) → AMP + phosphate  (cytosol)
   Genes: ERR1204039.contigs.RAST.CDS.942
   Rhea 10043; KEGG R00188; MetaNetX MNXR96321

12. ATPcytidine 5-Phosphotransferase, EC 2.7.1.213, 2.7.1.48
   ATP + Cytidine → ADP + CMP + H+  (cytosol)
   Genes: ERR1204039.contigs.RAST.CDS.3089 or ERR1204039.contigs.RAST.CDS.1634
   Rhea 24677; KEGG R00513; MetaNetX MNXR97041

13. cytidine kinase (GTP), EC 2.7.1.213, 2.7.1.48
   Cytidine + GTP → CMP + GDP + H+  (cytosol)
   Genes: ERR1204039.contigs.RAST.CDS.1634 or ERR1204039.contigs.RAST.CDS.3089
   Rhea 28165; KEGG R00517; MetaNetX MNXR97042

14. ITPcytidine 5-phosphotransferase, EC 2.7.4.14
   Cytidine + ITP(3-) → CMP + H+ + IDP(3-)  (cytosol)
   Genes: ERR1204039.contigs.RAST.CDS.2414 or ERR1204039.contigs.RAST.CDS.2361
   MetaNetX MNXR73711

15. Cytidylate Kinase (CMP), EC 2.7.4.14, 2.7.4.25
   ATP + CMP ⇌ ADP + CDP  (cytosol)
   Genes: ERR1204039.contigs.RAST.CDS.2361 or ERR1204039.contigs.RAST.CDS.2414
   Rhea 11603; KEGG R00512; MetaNetX MNXR97047

16. Cytidylate Kinase (dCMP), EC 2.7.4.13, 2.7.4.14, 2.7.4.25
   ATP + dCMP ⇌ ADP + dCDP  (cytosol)
   Genes: ERR1204039.contigs.RAST.CDS.2361 or ERR1204039.contigs.RAST.CDS.2414
   Rhea 25097; KEGG R01665; MetaNetX MNXR97053

17. Deoxyguanylate Kinase (dGMP:ATP), EC 2.7.4.12, 2.7.4.13, 2.7.4.8
   ATP + dGMP ⇌ ADP + dGDP  (cytosol)
   Genes: ERR1204039.contigs.RAST.CDS.2484
   Rhea 12700; KEGG R02090; MetaNetX MNXR97320

18. Deoxyuridine Kinase (ATP:Deoxyuridine), EC 2.7.1.145, 2.7.1.21
   ATP + Deoxyuridine → ADP + dUMP + H+  (cytosol)
   Genes: ERR1204039.contigs.RAST.CDS.34
   Rhea 28209; KEGG R02099; MetaNetX MNXR97817

19. Thymidylate Synthase, EC 2.1.1.45
   dUMP + 5,10-Methylenetetrahydrofolate → 7,8-Dihydrofolate + dTMP  (cytosol)
   Genes: ERR1204039.contigs.RAST.CDS.2430
   KEGG R02101; MetaNetX MNXR104889

20. DTMP Kinase, EC 2.7.4.12, 2.7.4.13, 2.7.4.9
   ATP + dTMP → ADP + dTDP  (cytosol)
   Rhea 13520; KEGG R02094; MetaNetX MNXR97804

21. Nucleoside-Diphosphate Kinase (ATP:dTDP), EC 2.7.4.6
   ATP + dTDP ⇌ ADP + dTTP  (cytosol)
   Rhea 27685; KEGG R02093; MetaNetX MNXR101937

22. Deoxyuridine Phosphorylase, EC 2.4.2.1, 2.4.2.2, 2.4.2.3, 2.4.2.4
   Deoxyuridine + phosphate ⇌ 2-Deoxy-D-ribose 1-phosphate + uracil  (cytosol)
   Genes: ERR1204039.contigs.RAST.CDS.2511 or ERR1204039.contigs.RAST.CDS.1297
   Rhea 22827; KEGG R02484; MetaNetX MNXR97818

23. IMP Dehydrogenase, EC 1.1.1.205
   H2O + IMP + NAD+ → H+ + NADH + Xanthosine 5-phosphate  (cytosol)
   Genes: ERR1204039.contigs.RAST.CDS.290
   Rhea 11711; KEGG R01130; MetaNetX MNXR100830

24. GMP Synthase, EC 6.3.5.2
   ATP + L-glutamine + H2O + Xanthosine 5-phosphate → AMP + L-glutamate + GMP + 2 H+ + Diphosphate  (cytosol)
   Genes: ERR1204039.contigs.RAST.CDS.2777
   Rhea 11683; KEGG R01231; MetaNetX MNXR100384

25. Guanylate Kinase (GMP:ATP), EC 2.7.4.8
   ATP + GMP ⇌ ADP + GDP  (cytosol)
   Genes: ERR1204039.contigs.RAST.CDS.2484
   Rhea 20783; KEGG R00332; MetaNetX MNXR100144

26. guanylate kinase (GMPdATP), EC 2.7.4.8
   dATP + GMP ⇌ dADP + GDP  (cytosol)
   Genes: ERR1204039.contigs.RAST.CDS.2484
   MetaNetX MNXR69139

27. ATP:AMP Phosphotransferase Ec:2.7.4.11
   ATP + dAMP(2-) ⇌ ADP + dADP  (cytosol)
   Genes: ERR1204039.contigs.RAST.CDS.2748
   MetaNetX MNXR68634

28. 5-Nucleotidase (GMP), EC 3.1.3.5
   GMP + H2O → Guanosine + phosphate  (cytosol)
   Genes: ERR1204039.contigs.RAST.CDS.148 or ERR1204039.contigs.RAST.CDS.193 or ERR1204039.contigs.RAST.CDS.192
   Rhea 27717; KEGG R01227; MetaNetX MNXR100381

29. 5-Nucleotidase (XMP), EC 3.1.3.5
   H2O + Xanthosine 5-phosphate → phosphate + xanthosine  (cytosol)
   Genes: ERR1204039.contigs.RAST.CDS.192 or ERR1204039.contigs.RAST.CDS.193 or ERR1204039.contigs.RAST.CDS.148
   Rhea 28533; KEGG R02719; MetaNetX MNXR102029

30. Nucleoside-Diphosphate Kinase (ATP:GDP), EC 2.7.4.6
   ATP + GDP ⇌ ADP + GTP  (cytosol)
   Rhea 27689; KEGG R00330; MetaNetX MNXR96119

31. Nucleoside-Diphosphate Kinase (ATP:UDP), EC 2.7.4.6
   ATP + UDP ⇌ ADP + UTP  (cytosol)
   Rhea 25101; KEGG R00156; MetaNetX MNXR101935

32. CTP Synthase (NH3), EC 6.3.4.2
   ATP + Ammonium + UTP → ADP + CTP + 2 H+ + phosphate  (cytosol)
   Genes: ERR1204039.contigs.RAST.CDS.1436
   Rhea 16600; KEGG R00571; MetaNetX MNXR96944

33. ribonucleoside-triphosphate reductase (CTP), EC 1.17.4.2
   CTP + Reduced thioredoxin → dCTP + H2O + Oxidized thioredoxin  (cytosol)
   Genes: ERR1204039.contigs.RAST.CDS.2088
   KEGG R02022; MetaNetX MNXR104076

34. UTPcytidine 5-phosphotransferase, EC 2.7.1.48
   Cytidine + UTP → CMP + H+ + UDP  (cytosol)
   Genes: ERR1204039.contigs.RAST.CDS.1634 or ERR1204039.contigs.RAST.CDS.3089
   MetaNetX MNXR73672

35. ribonucleoside-triphosphate reductase (UTP), EC 1.17.4.2
   Reduced thioredoxin + UTP → dUTP + H2O + Oxidized thioredoxin  (cytosol)
   Genes: ERR1204039.contigs.RAST.CDS.2088
   KEGG R02023; MetaNetX MNXR104079

36. 5-Nucleotidase (dAMP), EC 3.1.3.5, 3.1.3.89
   dAMP(2-) + H2O → 2-deoxyadenosine + phosphate  (cytosol)
   Genes: ERR1204039.contigs.RAST.CDS.148 or ERR1204039.contigs.RAST.CDS.192 or ERR1204039.contigs.RAST.CDS.193
   Rhea 29374; KEGG R02088; MetaNetX MNXR102036

37. 5-Nucleotidase (AMP), EC 3.1.3.5
   AMP + H2O → Adenosine + phosphate  (cytosol)
   Genes: ERR1204039.contigs.RAST.CDS.148 or ERR1204039.contigs.RAST.CDS.193 or ERR1204039.contigs.RAST.CDS.192
   Rhea 29378; KEGG R00183; MetaNetX MNXR102037

38. 5-Nucleotidase (dGMP), EC 3.1.3.5, 3.1.3.89
   dGMP + H2O → Deoxyguanosine + phosphate  (cytosol)
   Genes: ERR1204039.contigs.RAST.CDS.148 or ERR1204039.contigs.RAST.CDS.193 or ERR1204039.contigs.RAST.CDS.192
   Rhea 29382; KEGG R01968; MetaNetX MNXR102038

39. guanosine-3,5-bis(diphosphate) 3-diphosphatase, EC 3.1.7.2
   H2O + Guanosine 3,5-bis(diphosphate) → GDP + Diphosphate  (cytosol)
   Genes: ERR1204039.contigs.RAST.CDS.319
   MetaNetX MNXR69771

40. ribonucleoside-triphosphate reductase (ATP), EC 1.17.4.2
   ATP + Reduced thioredoxin → dATP + H2O + Oxidized thioredoxin  (cytosol)
   Genes: ERR1204039.contigs.RAST.CDS.2088
   KEGG R02014; MetaNetX MNXR104070

41. ribonucleoside-triphosphate reductase (GTP), EC 1.17.4.2
   GTP + Reduced thioredoxin → dGTP + H2O + Oxidized thioredoxin  (cytosol)
   Genes: ERR1204039.contigs.RAST.CDS.2088
   KEGG R02020; MetaNetX MNXR104073

42. Nucleoside triphosphate tripolyhydrolase, EC 3.1.5.1
   dGTP + H2O → Deoxyguanosine + triphosphate(5-)  (cytosol)
   Genes: ERR1204039.contigs.RAST.CDS.2731 or ERR1204039.contigs.RAST.CDS.3267
   MetaNetX MNXR69563

43. adenylate kinase (Inorganic triphosphate), EC 2.7.4.3
   AMP + triphosphate(5-) ⇌ ADP + Diphosphate  (cytosol)
   Genes: ERR1204039.contigs.RAST.CDS.2748
   MetaNetX MNXR480

44. Sulfate Adenylyltransferase, EC 2.7.7.4
   ATP + H+ + sulfate → 5-adenylyl sulfate(2-) + Diphosphate  (cytosol)
   Genes: ERR1204039.contigs.RAST.CDS.945 or ERR1204039.contigs.RAST.CDS.946
   KEGG R00529; MetaNetX MNXR104240

45. Adenylyl-Sulfate Kinase, EC 2.7.1.25
   5-adenylyl sulfate(2-) + ATP → ADP + H+ + Phosphoadenosine phosphosulfate  (cytosol)
   Genes: ERR1204039.contigs.RAST.CDS.944
   Rhea 24155; KEGG R00509; MetaNetX MNXR95159

46. Thymidine Kinase (ATP:Thymidine), EC 2.7.1.145, 2.7.1.21
   ATP + Thymidine → ADP + dTMP + H+  (cytosol)
   Genes: ERR1204039.contigs.RAST.CDS.34
   KEGG R01567; MetaNetX MNXR104885

47. uridylate kinase (UMP), EC 2.7.4.22
   ATP + UMP → ADP + UDP  (cytosol)

Genes: ERR1204039.contigs.RAST.CDS.148, ERR1204039.contigs.RAST.CDS.2748, ERR1204039.contigs.RAST.CDS.701, ERR1204039.contigs.RAST.CDS.944, ERR1204039.contigs.RAST.CDS.115, ERR1204039.contigs.RAST.CDS.384, ERR1204039.contigs.RAST.CDS.942, ERR1204039.contigs.RAST.CDS.1436, ERR1204039.contigs.RAST.CDS.3089, ERR1204039.contigs.RAST.CDS.1634, ERR1204039.contigs.RAST.CDS.2414, ERR1204039.contigs.RAST.CDS.2361, ERR1204039.contigs.RAST.CDS.2484, ERR1204039.contigs.RAST.CDS.34, ERR1204039.contigs.RAST.CDS.2511, ERR1204039.contigs.RAST.CDS.1297, ERR1204039.contigs.RAST.CDS.2777, ERR1204039.contigs.RAST.CDS.290, ERR1204039.contigs.RAST.CDS.192, ERR1204039.contigs.RAST.CDS.193, ERR1204039.contigs.RAST.CDS.2731, ERR1204039.contigs.RAST.CDS.3267, ERR1204039.contigs.RAST.CDS.319, ERR1204039.contigs.RAST.CDS.2088, ERR1204039.contigs.RAST.CDS.945, ERR1204039.contigs.RAST.CDS.946, ERR1204039.contigs.RAST.CDS.2430